Organism: Marinobacter vinifirmus. Proteins placed by automatic annotation (unreviewed entries).

Member: thymidylate synthase (EC 2.1.1.45). Genes: thyA (B9Q17_15770, A0A7Z1DX65)
  dUMP + (6R)-5,10-methylene-5,6,7,8-tetrahydrofolate = 7,8-dihydrofolate + dTMP [RHEA:12104]

Pathway: dTTP biosynthesis (pyrimidine metabolism) in Marinobacter vinifirmus.
